Organism: Burkholderia multivorans ATCC 17616. Proteins placed by automatic annotation (unreviewed entries).

Other members. Genes: pfs (BMULJ_01369, A0A0H3KEA0)

Pathway: L-methionine biosynthesis via salvage pathway (amino-acid biosynthesis) in Burkholderia multivorans ATCC 17616.
